(R)-pantothenate biosynthesis in Streptomyces lunaelactis

Class: Cofactor biosynthesis. Proteins placed by automatic annotation (unreviewed entries).

Sub-pathway: (R)-pantoate from 3-methyl-2-oxobutanoate
Step 1 of 2: 3-methyl-2-oxobutanoate hydroxymethyltransferase (EC 2.1.2.11). Genes: panB (SLUN_11140, A0A2R4T0L1)
  (6R)-5,10-methylene-5,6,7,8-tetrahydrofolate + 3-methyl-2-oxobutanoate + H2O = 2-dehydropantoate + (6S)-5,6,7,8-tetrahydrofolate [RHEA:11824]

Sub-pathway: beta-alanine from L-aspartate
Step 1 of 1: aspartate 1-decarboxylase (EC 4.1.1.11). Genes: panD (SLUN_34650, A0A2R4TBT0)
  L-aspartate + H(+) = beta-alanine + CO2 [RHEA:19497]

Sub-pathway: (R)-pantothenate from (R)-pantoate and beta-alanine
Step 1 of 1: pantoate--beta-alanine ligase (AMP-forming) (EC 6.3.2.1). Genes: panC (SLUN_22505, A0A2R4T5V4)
  (R)-pantoate + beta-alanine + ATP = (R)-pantothenate + AMP + diphosphate + H(+) [RHEA:10912]
